Phytohormone action > abscisic acid > perception and signalling > receptor activities > cytoplasm-localized receptor complex
Arabidopsis thaliana, MapMan bin assignment (PLAZA 5.0)

Identifier: 11.1.2.1.1
Parent bin: Phytohormone action > abscisic acid > perception and signalling > receptor activities
Child terms with annotated genes: Phytohormone action > abscisic acid > perception and signalling > receptor activities > cytoplasm-localized receptor complex > receptor component PYL/RCAR (14); Phytohormone action > abscisic acid > perception and signalling > receptor activities > cytoplasm-localized receptor complex > regulatory phosphatase component (4)

Phytohormone action > abscisic acid > perception and signalling > receptor activities > cytoplasm-localized receptor complex > receptor component PYL/RCAR (14):
PYL1 PYL10 PYL11 PYL12 PYL13 PYL2 PYL3 PYL4 PYL5 PYL6 PYL7 PYR1 RCAR1 RCAR3

Phytohormone action > abscisic acid > perception and signalling > receptor activities > cytoplasm-localized receptor complex > regulatory phosphatase component (4):
- HAB1 (HYPERSENSITIVE TO ABA1)
- ABI2 (Protein phosphatase 2C family protein)
- HAB2 (homology to ABI2)
- ABI1 (Protein phosphatase 2C family protein)
